Sulfur metabolism in Steinernema carpocapsae

Class: Energy metabolism. Proteins placed by automatic annotation (unreviewed entries).

Other members. Genes: L596_030149 (A0A4U5LRV6)
